Lipid A biosynthesis in Dysosmobacter welbionis J115

Genome GCF_005121165.3 (Clostridia); 1 of 9 orthologous groups present.

- LpxD, UDP-3-O-[3-hydroxymyristoyl] glucosamine N-acyltransferase (COG1044; EC 2.3.1.191): EIO64_RS14425 (WP_136891527.1, 305 aa), EIO64_RS14435 (WP_136891529.1, 300 aa)
Not found in this genome: LpxA (COG1043), LpxC (COG0774), LpxB (COG0763), LpxK (COG1663), KdsA (COG2877), KdsB (COG1212), KdtA (COG1519), LpxP (COG1560)
